Transport reactions in Cyprinus carpio (part 11 of 24)
Subsystem of 7962 (GEMsforTrophicLevels), a genome-scale metabolic model of Cyprinus carpio. It holds 3913 reactions and 1297 genes.

reaction | equation | compartment | EC | gene rule | PMID
HMR_0198 | ATP [cytosol] + H2O [cytosol] + myristic acid [cytosol] → ADP [cytosol] + H+ [cytosol] + myristic acid [extracellular] + Pi [cytosol] | several | - | ENSCCRG00000014816 or ENSCCRG00000015581 or ENSCCRG00000016258 or ENSCCRG00000016959 or ENSCCRG00000021525 | 16858612
TTDCAFATPc: Uptake of Hexadecanoate | ATP [cytosol] + CoA [cytosol] + myristic acid [extracellular] → AMP [cytosol] + myristoyl-CoA [cytosol] + PPi [cytosol] | several | - | - | 10518211, 20086080, 12856180
HMR_0017: HMR 0017 | SMCFA-blood-pool → 0.125 butyrate + 0.125 decanoic acid + 0.125 heptylic acid + 0.125 hexanoic acid + 0.125 nonanoic acid + 0.125 octanoic acid + 0.125 undecylic acid + 0.125 valeric acid | extracellular | - | - | -
HMR_0179 | decanoic acid [extracellular] ⇌ decanoic acid [cytosol] | several | - | ENSCCRG00000000379 or ENSCCRG00000000393 or ENSCCRG00000003378 or ENSCCRG00000007103 or LOC109069616 or ENSCCRG00000007861 or ENSCCRG00000010508 or ENSCCRG00000018782 or LOC109104859 or ENSCCRG00000020112 or ENSCCRG00000021337 or ENSCCRG00000021350 or ENSCCRG00000021593 or ENSCCRG00000022203 or fabp2 or ENSCCRG00000023928 or ENSCCRG00000027224 or ENSCCRG00000027595 or ENSCCRG00000028203 or ENSCCRG00000028723 or LOC109095519 or ENSCCRG00000030449 or ENSCCRG00000031671 or ENSCCRG00000032726 or ENSCCRG00000033816 or ENSCCRG00000033895 or LOC109064295 or ENSCCRG00000035008 or ENSCCRG00000035158 or ENSCCRG00000038462 or ENSCCRG00000043842 or ENSCCRG00000044905 or ENSCCRG00000046649 or ENSCCRG00000050276 or ENSCCRG00000050853 or ENSCCRG00000052185 or ENSCCRG00000052186 | 12856180, 12883891, 11023036, 1554704, 18021224, 4553030, 793184, 8725559, 8781017, 12739169
r1527: ATP-Binding Cassette (ABC) Tcdb:3.A.1.211.1 | ATP [cytosol] + decanoic acid [cytosol] + H2O [cytosol] → ADP [cytosol] + decanoic acid [extracellular] + H+ [cytosol] + Pi [cytosol] | several | 1.3.1.27 | ENSCCRG00000014816 or ENSCCRG00000015581 or ENSCCRG00000016258 or ENSCCRG00000016959 or ENSCCRG00000021525 | 16858612
HMR_0170: HMR 0170 | heptylic acid [extracellular] ⇌ heptylic acid [cytosol] | several | - | ENSCCRG00000000379 or ENSCCRG00000000393 or ENSCCRG00000003378 or ENSCCRG00000007103 or LOC109069616 or ENSCCRG00000007861 or ENSCCRG00000010508 or ENSCCRG00000018782 or LOC109104859 or ENSCCRG00000020112 or ENSCCRG00000021337 or ENSCCRG00000021350 or ENSCCRG00000021593 or ENSCCRG00000022203 or fabp2 or ENSCCRG00000023928 or ENSCCRG00000027224 or ENSCCRG00000027595 or ENSCCRG00000028203 or ENSCCRG00000028723 or LOC109095519 or ENSCCRG00000030449 or ENSCCRG00000031671 or ENSCCRG00000032726 or ENSCCRG00000033816 or ENSCCRG00000033895 or LOC109064295 or ENSCCRG00000035008 or ENSCCRG00000035158 or ENSCCRG00000038462 or ENSCCRG00000043842 or ENSCCRG00000044905 or ENSCCRG00000046649 or ENSCCRG00000050276 or ENSCCRG00000050853 or ENSCCRG00000052185 or ENSCCRG00000052186 | -
HMR_0167: HMR 0167 | hexanoic acid [extracellular] ⇌ hexanoic acid [cytosol] | several | - | ENSCCRG00000000379 or ENSCCRG00000000393 or ENSCCRG00000003378 or ENSCCRG00000007103 or LOC109069616 or ENSCCRG00000007861 or ENSCCRG00000010508 or ENSCCRG00000018782 or LOC109104859 or ENSCCRG00000020112 or ENSCCRG00000021337 or ENSCCRG00000021350 or ENSCCRG00000021593 or ENSCCRG00000022203 or fabp2 or ENSCCRG00000023928 or ENSCCRG00000027224 or ENSCCRG00000027595 or ENSCCRG00000028203 or ENSCCRG00000028723 or LOC109095519 or ENSCCRG00000030449 or ENSCCRG00000031671 or ENSCCRG00000032726 or ENSCCRG00000033816 or ENSCCRG00000033895 or LOC109064295 or ENSCCRG00000035008 or ENSCCRG00000035158 or ENSCCRG00000038462 or ENSCCRG00000043842 or ENSCCRG00000044905 or ENSCCRG00000046649 or ENSCCRG00000050276 or ENSCCRG00000050853 or ENSCCRG00000052185 or ENSCCRG00000052186 | -
HMR_0176: HMR 0176 | nonanoic acid [extracellular] ⇌ nonanoic acid [cytosol] | several | - | ENSCCRG00000000379 or ENSCCRG00000000393 or ENSCCRG00000003378 or ENSCCRG00000007103 or LOC109069616 or ENSCCRG00000007861 or ENSCCRG00000010508 or ENSCCRG00000018782 or LOC109104859 or ENSCCRG00000020112 or ENSCCRG00000021337 or ENSCCRG00000021350 or ENSCCRG00000021593 or ENSCCRG00000022203 or fabp2 or ENSCCRG00000023928 or ENSCCRG00000027224 or ENSCCRG00000027595 or ENSCCRG00000028203 or ENSCCRG00000028723 or LOC109095519 or ENSCCRG00000030449 or ENSCCRG00000031671 or ENSCCRG00000032726 or ENSCCRG00000033816 or ENSCCRG00000033895 or LOC109064295 or ENSCCRG00000035008 or ENSCCRG00000035158 or ENSCCRG00000038462 or ENSCCRG00000043842 or ENSCCRG00000044905 or ENSCCRG00000046649 or ENSCCRG00000050276 or ENSCCRG00000050853 or ENSCCRG00000052185 or ENSCCRG00000052186 | -
HMR_0173 | octanoic acid [extracellular] ⇌ octanoic acid [cytosol] | several | - | ENSCCRG00000000379 or ENSCCRG00000000393 or ENSCCRG00000003378 or ENSCCRG00000007103 or LOC109069616 or ENSCCRG00000007861 or ENSCCRG00000010508 or ENSCCRG00000018782 or LOC109104859 or ENSCCRG00000020112 or ENSCCRG00000021337 or ENSCCRG00000021350 or ENSCCRG00000021593 or ENSCCRG00000022203 or fabp2 or ENSCCRG00000023928 or ENSCCRG00000027224 or ENSCCRG00000027595 or ENSCCRG00000028203 or ENSCCRG00000028723 or LOC109095519 or ENSCCRG00000030449 or ENSCCRG00000031671 or ENSCCRG00000032726 or ENSCCRG00000033816 or ENSCCRG00000033895 or LOC109064295 or ENSCCRG00000035008 or ENSCCRG00000035158 or ENSCCRG00000038462 or ENSCCRG00000043842 or ENSCCRG00000044905 or ENSCCRG00000046649 or ENSCCRG00000050276 or ENSCCRG00000050853 or ENSCCRG00000052185 or ENSCCRG00000052186 | -
HMR_0183: HMR 0183 | undecylic acid [extracellular] ⇌ undecylic acid [cytosol] | several | - | ENSCCRG00000000379 or ENSCCRG00000000393 or ENSCCRG00000003378 or ENSCCRG00000007103 or LOC109069616 or ENSCCRG00000007861 or ENSCCRG00000010508 or ENSCCRG00000018782 or LOC109104859 or ENSCCRG00000020112 or ENSCCRG00000021337 or ENSCCRG00000021350 or ENSCCRG00000021593 or ENSCCRG00000022203 or fabp2 or ENSCCRG00000023928 or ENSCCRG00000027224 or ENSCCRG00000027595 or ENSCCRG00000028203 or ENSCCRG00000028723 or LOC109095519 or ENSCCRG00000030449 or ENSCCRG00000031671 or ENSCCRG00000032726 or ENSCCRG00000033816 or ENSCCRG00000033895 or LOC109064295 or ENSCCRG00000035008 or ENSCCRG00000035158 or ENSCCRG00000038462 or ENSCCRG00000043842 or ENSCCRG00000044905 or ENSCCRG00000046649 or ENSCCRG00000050276 or ENSCCRG00000050853 or ENSCCRG00000052185 or ENSCCRG00000052186 | -
HMR_0164: HMR 0164 | valeric acid [extracellular] ⇌ valeric acid [cytosol] | several | - | ENSCCRG00000000379 or ENSCCRG00000000393 or ENSCCRG00000003378 or ENSCCRG00000007103 or LOC109069616 or ENSCCRG00000007861 or ENSCCRG00000010508 or ENSCCRG00000018782 or LOC109104859 or ENSCCRG00000020112 or ENSCCRG00000021337 or ENSCCRG00000021350 or ENSCCRG00000021593 or ENSCCRG00000022203 or fabp2 or ENSCCRG00000023928 or ENSCCRG00000027224 or ENSCCRG00000027595 or ENSCCRG00000028203 or ENSCCRG00000028723 or LOC109095519 or ENSCCRG00000030449 or ENSCCRG00000031671 or ENSCCRG00000032726 or ENSCCRG00000033816 or ENSCCRG00000033895 or LOC109064295 or ENSCCRG00000035008 or ENSCCRG00000035158 or ENSCCRG00000038462 or ENSCCRG00000043842 or ENSCCRG00000044905 or ENSCCRG00000046649 or ENSCCRG00000050276 or ENSCCRG00000050853 or ENSCCRG00000052185 or ENSCCRG00000052186 | -
HMR_0440 | phytanic acid [extracellular] → phytanic acid [cytosol] | several | - | - | -
HMR_3478: HMR 3478 | phytanic acid [cytosol] → phytanic acid [peroxisome] | several | - | - | -
HMR_0470 | ATP [cytosol] + bile-PC pool [cytosol] + H2O [cytosol] → ADP [cytosol] + bile-PC pool [extracellular] + H+ [cytosol] + Pi [cytosol] | several | - | ENSCCRG00000029754 or ENSCCRG00000030985 | 12663868, 16622704, 17404808
HMR_0770: HMR 0770 | glucosylceramide pool [cytosol] ⇌ glucosylceramide pool [extracellular] | several | - | ENSCCRG00000018401 | -
GLUSIDEtg: Endocytosis of Glucosylceramide | ATP [Golgi apparatus] + glucosylceramide pool [extracellular] + H2O [Golgi apparatus] → ADP [Golgi apparatus] + glucosylceramide pool [Golgi apparatus] + H+ [Golgi apparatus] + Pi [Golgi apparatus] | several | - | - | -
HMR_8146 | glucosylceramide pool [cytosol] ⇌ glucosylceramide pool [Golgi apparatus] | several | - | ENSCCRG00000023916 or ENSCCRG00000024401 or ENSCCRG00000031135 or ENSCCRG00000038328 or ENSCCRG00000039455 | -
GLUSIDEte: Vesicle Transport of Glucosylceramide from Golgi to Extracellular | glucosylceramide pool [Golgi apparatus] → glucosylceramide pool [extracellular] | several | - | - | -
GLUSIDEtl: Endocytosis of Glucosylceramide | ATP [lysosome] + glucosylceramide pool [extracellular] + H2O [lysosome] → ADP [lysosome] + glucosylceramide pool [lysosome] + H+ [lysosome] + Pi [lysosome] | several | - | - | -
HMR_0769: HMR 0769 | glucosylceramide pool [cytosol] ⇌ glucosylceramide pool [lysosome] | several | - | - | -
HMR_0782 | sphingosine-1-phosphate [cytosol] ⇌ sphingosine-1-phosphate [extracellular] | several | - | - | -
HMR_1082 | leukotriene C4 [cytosol] → leukotriene C4 [extracellular] | several | - | ENSCCRG00000051894 or ENSCCRG00000052287 | 2753893, 10064732
HMR_1086 | leukotriene E4 [cytosol] ⇌ leukotriene E4 [extracellular] | several | - | ENSCCRG00000002237 or ENSCCRG00000002902 or LOC109053476 or LOC109113265 or ENSCCRG00000021809 or ENSCCRG00000025087 or ENSCCRG00000043499 or ENSCCRG00000048926 | 12883891, 12856180, 11023036, 1554704, 18021224, 4553030, 793184, 8725559, 8781017, 12739169
HMR_3858 | D-lactate [extracellular] + H+ [extracellular] → D-lactate [cytosol] + H+ [cytosol] | several | - | ENSCCRG00000005511 or ENSCCRG00000005842 or ENSCCRG00000009823 or ENSCCRG00000010252 or ENSCCRG00000015042 or ENSCCRG00000020028 or LOC109099446 or ENSCCRG00000022654 or LOC109094615 or ENSCCRG00000029249 or LOC109094632 or ENSCCRG00000035573 or ENSCCRG00000047728 or ENSCCRG00000048722 or ENSCCRG00000049165 or ENSCCRG00000049175 or ENSCCRG00000050035 or LOC109100183 or ENSCCRG00000052669 or LOC109049823 or ENSCCRG00000052692 | -
HMR_8513 | D-lactate [cytosol] + H+ [cytosol] ⇌ D-lactate [mitochondria] + H+ [mitochondria] | several | - | ENSCCRG00000005842 or ENSCCRG00000009823 or ENSCCRG00000048722 or ENSCCRG00000049165 or ENSCCRG00000049175 | -
HMR_3959 | O2- [cytosol] ⇌ O2- [extracellular] | several | - | - | -
HMR_3964 | ATP + H2O → ADP + H+ + Pi | cytosol | - | - | -
HMR_4062 | pyridoxal [cytosol] ⇌ pyridoxal [extracellular] | several | - | - | 14977409, 4469603
HMR_4063 | pyridoxal-phosphate [cytosol] ⇌ pyridoxal-phosphate [extracellular] | several | - | - | 14977409
HMR_4249 | xanthurenate [cytosol] ⇌ xanthurenate [extracellular] | several | - | - | 18124509, 6027578
HMR_4432 | methylimidazoleacetic acid [cytosol] ⇌ methylimidazoleacetic acid [extracellular] | several | - | - | -
HMR_4847 | adenine [cytosol] ⇌ adenine [extracellular] | several | - | ENSCCRG00000008406 or ENSCCRG00000010097 or ENSCCRG00000019145 or ENSCCRG00000031577 | 12838422, 168203, 3728675, 8438778, 12006583, 14747464, 16595656, 17187757, 17279066, 6778226, 7479738, 7419607, 1260500
HMR_4873 | NH3 [cytosol] ⇌ NH3 [extracellular] | several | - | ENSCCRG00000015971 or ENSCCRG00000019967 | 3888072
HMR_4882 | uracil [cytosol] ⇌ uracil [extracellular] | several | - | ENSCCRG00000008406 or ENSCCRG00000010097 or ENSCCRG00000019145 or ENSCCRG00000031577 | 12838422, 168203, 3728675, 8438778, 12006583, 14747464, 16595656, 17187757, 17279066, 6778226, 7479738, 7419607, 1260500
HMR_4885 | H2O [cytosol] ⇌ H2O [extracellular] | several | - | ENSCCRG00000002924 or aqp9b or ENSCCRG00000006566 or ENSCCRG00000007379 or ENSCCRG00000007383 or ENSCCRG00000009615 or ENSCCRG00000009618 or ENSCCRG00000016414 or ENSCCRG00000018663 or ENSCCRG00000022389 or ENSCCRG00000024048 or ENSCCRG00000025325 or ENSCCRG00000025398 or ENSCCRG00000036138 or slc5a1 or LOC109077140 or ENSCCRG00000040546 or ENSCCRG00000048232 or ENSCCRG00000050098 or ENSCCRG00000051805 or ENSCCRG00000052456 | 3888072, 4684694
HMR_4896 | O2 [cytosol] ⇌ O2 [extracellular] | several | - | - | -
HMR_4910 | 3 Na+ [extracellular] + Pi [extracellular] → 3 Na+ [cytosol] + Pi [cytosol] | several | - | ENSCCRG00000001381 or ENSCCRG00000002009 or ENSCCRG00000009434 or slc34a2a or ENSCCRG00000022118 or ENSCCRG00000024006 or ENSCCRG00000036139 or ENSCCRG00000041308 or ENSCCRG00000042344 or slc34a1a | 12750889, 12759754, 12806205, 12811560
HMR_4911 | 3 Na+ [extracellular] + 2 Pi [extracellular] → 3 Na+ [cytosol] + 2 Pi [cytosol] | several | - | ENSCCRG00000011571 or ENSCCRG00000011616 or ENSCCRG00000019082 or ENSCCRG00000030186 | -
HMR_4912 | 2 Na+ [extracellular] + Pi [extracellular] → 2 Na+ [cytosol] + Pi [cytosol] | several | - | ENSCCRG00000011571 or ENSCCRG00000011616 or ENSCCRG00000019082 or ENSCCRG00000030186 | -
HMR_4919 | CO2 [cytosol] ⇌ CO2 [extracellular] | several | - | - | 3888072, 911815
HMR_4939 | 2 Na+ [extracellular] + succinate [extracellular] → 2 Na+ [cytosol] + succinate [cytosol] | several | - | ENSCCRG00000032342 or LOC109046202 | -
HMR_4947 | UTP [cytosol] ⇌ UTP [extracellular] | several | - | - | 179827, 9305892
HMR_4948 | acetaldehyde [cytosol] ⇌ acetaldehyde [extracellular] | several | - | - | -
HMR_4949 | urea [cytosol] ⇌ urea [extracellular] | several | - | ENSCCRG00000039720 or ENSCCRG00000040546 or ENSCCRG00000051805 | 10505683, 10747366, 11546670, 12571750, 12856182, 8514890, 9124577
HMR_8861 | H2O [cytosol] + urea [cytosol] ⇌ H2O [extracellular] + urea [extracellular] | several | - | ENSCCRG00000039720 | -
HMR_4969 | nicotinamide [cytosol] ⇌ nicotinamide [extracellular] | several | - | - | 17928533
HMR_4980 | thymine [cytosol] ⇌ thymine [extracellular] | several | - | ENSCCRG00000008406 or ENSCCRG00000010097 or ENSCCRG00000019145 or ENSCCRG00000031577 | 12838422, 168203, 3728675, 8438778, 12006583, 14747464, 16595656, 17187757, 17279066, 6778226, 7479738, 7419607, 1260500
HMR_4985 | guanine [cytosol] ⇌ guanine [extracellular] | several | - | ENSCCRG00000008406 or ENSCCRG00000010097 or ENSCCRG00000019145 or ENSCCRG00000031577 | 12838422, 168203, 3728675, 8438778, 12006583, 14747464, 16595656, 17187757, 17279066, 6778226, 7479738, 7419607, 1260500
HMR_4990 | H2S [cytosol] ⇌ H2S [extracellular] | several | - | - | -
HMR_4993 | pyridoxine [cytosol] ⇌ pyridoxine [extracellular] | several | - | - | 14977409
HMR_4994 | spermidine [cytosol] ⇌ spermidine [extracellular] | several | - | ENSCCRG00000002237 or ENSCCRG00000002902 or LOC109053476 or LOC109113265 or ENSCCRG00000025087 or ENSCCRG00000043499 | 1526979
HMR_4996 | glucosamine [extracellular] → glucosamine [cytosol] | several | - | LOC122135085 or ENSCCRG00000011121 or ENSCCRG00000027703 or ENSCCRG00000031019 or ENSCCRG00000031309 or ENSCCRG00000040083 or ENSCCRG00000043376 or ENSCCRG00000048384 or ENSCCRG00000049006 or ENSCCRG00000052360 | 12750891
HMR_4999 | histamine [cytosol] ⇌ histamine [extracellular] | several | - | ENSCCRG00000000900 or ENSCCRG00000002237 or ENSCCRG00000002902 or LOC109053476 or LOC109113265 or ENSCCRG00000025087 or ENSCCRG00000030139 or ENSCCRG00000043499 or ENSCCRG00000049518 | 12883891
SAMHISTAe: S-Adenosyl-L-Methionine:Histamine N-Tele-Methyltransferase, Extracellular | histamine + SAM → H+ + SAH + N-methylhistamine | extracellular | - | ENSCCRG00000002242 or ENSCCRG00000027451 or ENSCCRG00000038074 | 12358773
MHISTAte: Facilitated Diffusion Through Uniport Oct1 into Extracellular Space | N-methylhistamine [cytosol] ⇌ N-methylhistamine [extracellular] | several | 3.6.3.44 | ENSCCRG00000002237 or ENSCCRG00000002902 or LOC109053476 or LOC109113265 or ENSCCRG00000025087 or ENSCCRG00000043499 | 12883891, 16648665
HMR_5000 | ethanol [cytosol] ⇌ ethanol [extracellular] | several | - | - | -
HMR_5002 | ribitol [cytosol] ⇌ ribitol [extracellular] | several | - | - | 15234337
HMR_5005 | bilirubin [extracellular] + Na+ [extracellular] → bilirubin [cytosol] + Na+ [cytosol] | several | - | cp | 11023036, 1554704, 18021224, 4553030, 8725559
HMR_4765 | bilirubin [cytosol] ⇌ bilirubin [endoplasmic reticulum] | several | - | - | 12883891, 12856180, 11023036, 1554704, 18021224, 4553030, 793184, 8725559, 8781017, 12739169
HMR_5004 | bilirubin [cytosol] + Na+ [cytosol] ⇌ bilirubin [endoplasmic reticulum] + Na+ [endoplasmic reticulum] | several | - | cp | 11023036, 1554704, 18021224, 4553030, 8725559
HMR_5009 | NO [cytosol] ⇌ NO [extracellular] | several | - | - | -
HMR_5010 | pyridoxamine [cytosol] ⇌ pyridoxamine [extracellular] | several | - | - | 14977409
HMR_5011 | methylglyoxal [cytosol] ⇌ methylglyoxal [extracellular] | several | - | - | -
HMR_5020 | D-3-amino-isobutanoate [cytosol] → D-3-amino-isobutanoate [extracellular] | several | - | - | -
HMR_5023 | NH4+ [cytosol] ⇌ NH4+ [extracellular] | several | - | ENSCCRG00000015971 or ENSCCRG00000019967 | -
HMR_5198 | albumin [cytosol] ⇌ albumin [extracellular] | several | - | - | 15843442, 2396980, 3578517, 9160046
HMR_5197 | albumin [extracellular] → albumin [lysosome] | several | - | - | 15843442, 2396980, 3578517, 9160046
HMR_5200 | antichymotrypsin [cytosol] ⇌ antichymotrypsin [extracellular] | several | - | - | -
HMR_5199 | antichymotrypsin [extracellular] → antichymotrypsin [lysosome] | several | - | - | -
HMR_5202 | antitrypsin [cytosol] ⇌ antitrypsin [extracellular] | several | - | - | 12023832, 15843442, 2396980, 3578517, 7544533, 9160046
HMR_5201 | antitrypsin [extracellular] → antitrypsin [lysosome] | several | - | - | 12023832, 15843442, 2396980, 3578517, 7544533, 9160046
HMR_5206 | apoA1 [cytosol] ⇌ apoA1 [extracellular] | several | - | - | 15976321, 16680030
HMR_5204 | apoA1 [extracellular] → apoA1 [lysosome] | several | - | - | 12006608
HMR_5213 | fibrinogen [cytosol] ⇌ fibrinogen [extracellular] | several | - | - | 10766195, 11460506, 18676163, 2695254
HMR_5212 | fibrinogen [extracellular] → fibrinogen [lysosome] | several | - | - | 10766195, 11460506, 18676163, 2695254
HMR_5215 | haptoglobin [cytosol] ⇌ haptoglobin [extracellular] | several | - | - | -
HMR_5214 | haptoglobin [extracellular] → haptoglobin [lysosome] | several | - | - | -
HMR_5216 | plasminogen [cytosol] ⇌ plasminogen [extracellular] | several | - | - | -
HMR_5217 | plasminogen [extracellular] → plasminogen [lysosome] | several | - | - | -
HMR_5219 | prothrombin [cytosol] ⇌ prothrombin [extracellular] | several | - | - | -
HMR_5218 | prothrombin [extracellular] → prothrombin [lysosome] | several | - | - | -
HMR_5221 | [apotransferin] [cytosol] ⇌ [apotransferin] [extracellular] | several | - | - | -
HMR_5220 | [apotransferin] [extracellular] → [apotransferin] [lysosome] | several | - | - | -
HMR_5231 | LPL [cytosol] ⇌ LPL [extracellular] | several | - | - | -
HMR_5232 | HDL remnant [extracellular] → HDL remnant [lysosome] | several | - | - | -
HMR_5236 | HDL [endoplasmic reticulum] → HDL [extracellular] | several | - | - | -
HMR_5237 | LDL remnant [extracellular] → LDL remnant [lysosome] | several | - | - | -
HMR_5240 | LDL [endoplasmic reticulum] → LDL [extracellular] | several | - | - | -
HMR_5246 | chylomicron remnant [extracellular] → chylomicron remnant [lysosome] | several | - | ENSCCRG00000007519 or ENSCCRG00000022335 | -
HMR_5295 | ATP [cytosol] + H2O [cytosol] + K+ [extracellular] + Na+ [cytosol] → ADP [cytosol] + H+ [cytosol] + K+ [cytosol] + Na+ [extracellular] + Pi [cytosol] | several | 3.6.3.9 | (ENSCCRG00000037696 and ENSCCRG00000039743) or ((ENSCCRG00000041328 or ENSCCRG00000047297 or ENSCCRG00000047364) and ENSCCRG00000037696) or ((ENSCCRG00000009047 or ENSCCRG00000026681 or ENSCCRG00000029202 or ENSCCRG00000046528) and (ENSCCRG00000000783 or ENSCCRG00000000849 or ENSCCRG00000006320 or ENSCCRG00000009632 or ENSCCRG00000023325 or ENSCCRG00000032609 or ENSCCRG00000033224 or LOC109084488 or ENSCCRG00000044229 or ENSCCRG00000044404)) or ((ENSCCRG00000000783 or ENSCCRG00000000849 or ENSCCRG00000006320 or ENSCCRG00000009632 or ENSCCRG00000023325 or ENSCCRG00000032609 or ENSCCRG00000033224 or LOC109084488 or ENSCCRG00000044229 or ENSCCRG00000044404) and (ENSCCRG00000013316 or ENSCCRG00000026730 or ENSCCRG00000034647 or ENSCCRG00000035255)) or ((ENSCCRG00000041328 or ENSCCRG00000047297 or ENSCCRG00000047364) and (ENSCCRG00000029228 or ENSCCRG00000042653 or LOC109086098 or ENSCCRG00000048879)) or ((ENSCCRG00000041328 or ENSCCRG00000047297 or ENSCCRG00000047364) and (ENSCCRG00000009047 or ENSCCRG00000026681 or ENSCCRG00000029202 or ENSCCRG00000046528)) or ((ENSCCRG00000041328 or ENSCCRG00000047297 or ENSCCRG00000047364) and (ENSCCRG00000013316 or ENSCCRG00000026730 or ENSCCRG00000034647 or ENSCCRG00000035255)) or ((ENSCCRG00000034234 or ENSCCRG00000044112 or ENSCCRG00000048761) and ENSCCRG00000037696) or ((ENSCCRG00000034234 or ENSCCRG00000044112 or ENSCCRG00000048761) and (ENSCCRG00000029228 or ENSCCRG00000042653 or LOC109086098 or ENSCCRG00000048879)) or ((ENSCCRG00000034234 or ENSCCRG00000044112 or ENSCCRG00000048761) and (ENSCCRG00000009047 or ENSCCRG00000026681 or ENSCCRG00000029202 or ENSCCRG00000046528)) or ((ENSCCRG00000034234 or ENSCCRG00000044112 or ENSCCRG00000048761) and (ENSCCRG00000013316 or ENSCCRG00000026730 or ENSCCRG00000034647 or ENSCCRG00000035255)) or ((ENSCCRG00000029228 or ENSCCRG00000042653 or LOC109086098 or ENSCCRG00000048879) and ENSCCRG00000039743) or ((ENSCCRG00000009047 or ENSCCRG00000026681 or ENSCCRG00000029202 or ENSCCRG00000046528) and ENSCCRG00000039743) or ((ENSCCRG00000013316 or ENSCCRG00000026730 or ENSCCRG00000034647 or ENSCCRG00000035255) and ENSCCRG00000039743) or ((ENSCCRG00000000783 or ENSCCRG00000000849 or ENSCCRG00000006320 or ENSCCRG00000009632 or ENSCCRG00000023325 or ENSCCRG00000032609 or ENSCCRG00000033224 or LOC109084488 or ENSCCRG00000044229 or ENSCCRG00000044404) and ENSCCRG00000037696) or ((ENSCCRG00000000783 or ENSCCRG00000000849 or ENSCCRG00000006320 or ENSCCRG00000009632 or ENSCCRG00000023325 or ENSCCRG00000032609 or ENSCCRG00000033224 or LOC109084488 or ENSCCRG00000044229 or ENSCCRG00000044404) and (ENSCCRG00000029228 or ENSCCRG00000042653 or LOC109086098 or ENSCCRG00000048879)) | 2835623, 6258180
HMR_5296 | methanol [cytosol] ⇌ methanol [extracellular] | several | - | - | -
HMR_5303 | ATP [cytosol] ⇌ ATP [extracellular] | several | - | - | 10913128, 11147574, 11557556, 12269403, 14613890, 15210701, 15958381, 17124168, 179827, 18697206, 3031070, 3244197, 9305892
HMR_5413 | H+ [extracellular] + Pi [extracellular] → H+ [cytosol] + Pi [cytosol] | several | - | ENSCCRG00000011571 or ENSCCRG00000011616 or ENSCCRG00000019082 or ENSCCRG00000030186 | -
HMR_5429 | ATP [cytosol] + H2O [cytosol] + 2 K+ [extracellular] + 3 Na+ [cytosol] → ADP [cytosol] + H+ [cytosol] + 2 K+ [cytosol] + 3 Na+ [extracellular] + Pi [cytosol] | several | - | (ENSCCRG00000037696 and ENSCCRG00000039743) or ((ENSCCRG00000041328 or ENSCCRG00000047297 or ENSCCRG00000047364) and ENSCCRG00000037696) or ((ENSCCRG00000009047 or ENSCCRG00000026681 or ENSCCRG00000029202 or ENSCCRG00000046528) and (ENSCCRG00000000783 or ENSCCRG00000000849 or ENSCCRG00000006320 or ENSCCRG00000009632 or ENSCCRG00000023325 or ENSCCRG00000032609 or ENSCCRG00000033224 or LOC109084488 or ENSCCRG00000044229 or ENSCCRG00000044404)) or ((ENSCCRG00000000783 or ENSCCRG00000000849 or ENSCCRG00000006320 or ENSCCRG00000009632 or ENSCCRG00000023325 or ENSCCRG00000032609 or ENSCCRG00000033224 or LOC109084488 or ENSCCRG00000044229 or ENSCCRG00000044404) and (ENSCCRG00000013316 or ENSCCRG00000026730 or ENSCCRG00000034647 or ENSCCRG00000035255)) or ((ENSCCRG00000041328 or ENSCCRG00000047297 or ENSCCRG00000047364) and (ENSCCRG00000029228 or ENSCCRG00000042653 or LOC109086098 or ENSCCRG00000048879)) or ((ENSCCRG00000041328 or ENSCCRG00000047297 or ENSCCRG00000047364) and (ENSCCRG00000009047 or ENSCCRG00000026681 or ENSCCRG00000029202 or ENSCCRG00000046528)) or ((ENSCCRG00000041328 or ENSCCRG00000047297 or ENSCCRG00000047364) and (ENSCCRG00000013316 or ENSCCRG00000026730 or ENSCCRG00000034647 or ENSCCRG00000035255)) or ((ENSCCRG00000034234 or ENSCCRG00000044112 or ENSCCRG00000048761) and ENSCCRG00000037696) or ((ENSCCRG00000034234 or ENSCCRG00000044112 or ENSCCRG00000048761) and (ENSCCRG00000029228 or ENSCCRG00000042653 or LOC109086098 or ENSCCRG00000048879)) or ((ENSCCRG00000034234 or ENSCCRG00000044112 or ENSCCRG00000048761) and (ENSCCRG00000009047 or ENSCCRG00000026681 or ENSCCRG00000029202 or ENSCCRG00000046528)) or ((ENSCCRG00000034234 or ENSCCRG00000044112 or ENSCCRG00000048761) and (ENSCCRG00000013316 or ENSCCRG00000026730 or ENSCCRG00000034647 or ENSCCRG00000035255)) or ((ENSCCRG00000029228 or ENSCCRG00000042653 or LOC109086098 or ENSCCRG00000048879) and ENSCCRG00000039743) or ((ENSCCRG00000009047 or ENSCCRG00000026681 or ENSCCRG00000029202 or ENSCCRG00000046528) and ENSCCRG00000039743) or ((ENSCCRG00000013316 or ENSCCRG00000026730 or ENSCCRG00000034647 or ENSCCRG00000035255) and ENSCCRG00000039743) or ((ENSCCRG00000000783 or ENSCCRG00000000849 or ENSCCRG00000006320 or ENSCCRG00000009632 or ENSCCRG00000023325 or ENSCCRG00000032609 or ENSCCRG00000033224 or LOC109084488 or ENSCCRG00000044229 or ENSCCRG00000044404) and ENSCCRG00000037696) or ((ENSCCRG00000000783 or ENSCCRG00000000849 or ENSCCRG00000006320 or ENSCCRG00000009632 or ENSCCRG00000023325 or ENSCCRG00000032609 or ENSCCRG00000033224 or LOC109084488 or ENSCCRG00000044229 or ENSCCRG00000044404) and (ENSCCRG00000029228 or ENSCCRG00000042653 or LOC109086098 or ENSCCRG00000048879)) | -
HMR_5430 | H+ [cytosol] + Na+ [extracellular] → H+ [extracellular] + Na+ [cytosol] | several | - | ENSCCRG00000007491 or ENSCCRG00000007502 or ENSCCRG00000010756 or ENSCCRG00000010948 or slc9a3.2 or ENSCCRG00000017548 or ENSCCRG00000017800 or ENSCCRG00000018485 or slc9a2 or ENSCCRG00000034926 or ENSCCRG00000052642 | -
HMR_5433 | K+ [cytosol] → K+ [extracellular] | several | - | ((ENSCCRG00000012185 or ENSCCRG00000021241) and (ENSCCRG00000012123 or ENSCCRG00000021232)) or ((ENSCCRG00000004654 or ENSCCRG00000004760 or ENSCCRG00000006460 or ENSCCRG00000033103) and ENSCCRG00000004751) or ((ENSCCRG00000012185 or ENSCCRG00000021241) and ENSCCRG00000004751) or ((ENSCCRG00000004654 or ENSCCRG00000004760 or ENSCCRG00000006460 or ENSCCRG00000033103) and (ENSCCRG00000012123 or ENSCCRG00000021232)) | -
HMR_5435 | 2 Na+ [extracellular] + taurolithocholate [extracellular] → 2 Na+ [cytosol] + taurolithocholate [cytosol] | several | - | ENSCCRG00000006965 or ENSCCRG00000014101 or ENSCCRG00000024887 or LOC109062223 | 11076396, 11819755, 17404808, 6384004
C02592tx: Transprot of Taurolithocholate, Peroxisomal | taurolithocholate [cytosol] ⇌ taurolithocholate [peroxisome] | several | - | - | -
HMR_5436 | glycolithocholate [extracellular] + 2 Na+ [extracellular] → glycolithocholate [cytosol] + 2 Na+ [cytosol] | several | - | ENSCCRG00000006965 or ENSCCRG00000014101 or ENSCCRG00000024887 or LOC109062223 | 11076396, 11819755, 17404808, 6384004
HMR_5437 | 2 Na+ [extracellular] + tauroursodeoxycholate [extracellular] → 2 Na+ [cytosol] + tauroursodeoxycholate [cytosol] | several | - | ENSCCRG00000006965 or ENSCCRG00000014101 or ENSCCRG00000024887 or LOC109062223 | 11076396, 11819755, 17404808, 6384004
HMR_5438 | glycoursodeoxycholate [extracellular] + 2 Na+ [extracellular] → glycoursodeoxycholate [cytosol] + 2 Na+ [cytosol] | several | - | ENSCCRG00000006965 or ENSCCRG00000014101 or ENSCCRG00000024887 or LOC109062223 | 11076396, 11819755, 17404808, 6384004
HMR_5440 | bilirubin [extracellular] → bilirubin [cytosol] | several | - | - | 12883891, 12856180, 11023036, 1554704, 18021224, 4553030, 793184, 8725559, 8781017, 12739169
HMR_5443 | ATP [cytosol] + glutathionyl-leukotriene C4 [cytosol] + H2O [cytosol] → ADP [cytosol] + glutathionyl-leukotriene C4 [extracellular] + H+ [cytosol] + Pi [cytosol] | several | - | ENSCCRG00000002978 or ENSCCRG00000009261 or ENSCCRG00000026156 | -
HMR_5444 | ATP [cytosol] + H2O [cytosol] + S-glutathionyl-2-4-dinitrobenzene [cytosol] → ADP [cytosol] + H+ [cytosol] + Pi [cytosol] + S-glutathionyl-2-4-dinitrobenzene [extracellular] | several | - | ENSCCRG00000002978 or ENSCCRG00000009261 or ENSCCRG00000026156 | -
HMR_5445 | ATP [cytosol] + H2O [cytosol] + S-glutathionyl-ethacrynic acid [cytosol] → ADP [cytosol] + H+ [cytosol] + Pi [cytosol] + S-glutathionyl-ethacrynic acid [extracellular] | several | - | ENSCCRG00000002978 or ENSCCRG00000009261 or ENSCCRG00000026156 | -
HMR_5993 | citrate [extracellular] + H+ [extracellular] → citrate [cytosol] + H+ [cytosol] | several | - | - | -
HMR_5994 | citrate [extracellular] + Na+ [extracellular] → citrate [cytosol] + Na+ [cytosol] | several | - | slc13a5b or ENSCCRG00000032342 or LOC109046202 or ENSCCRG00000039433 | -
HMR_5995 | citrate [extracellular] + 2 Na+ [extracellular] → citrate [cytosol] + 2 Na+ [cytosol] | several | - | ENSCCRG00000032342 or LOC109046202 | -
HMR_5996 | citrate [extracellular] + 3 Na+ [extracellular] → citrate [cytosol] + 3 Na+ [cytosol] | several | - | ENSCCRG00000048967 | 12739168, 12915942
HMR_5997 | citrate [extracellular] + 4 Na+ [extracellular] → citrate [cytosol] + 4 Na+ [cytosol] | several | - | slc13a5b or ENSCCRG00000039433 | 12915942
HMR_6057 | Na+ [extracellular] + Pi [extracellular] → Na+ [cytosol] + Pi [cytosol] | several | - | ENSCCRG00000001381 or ENSCCRG00000024006 or ENSCCRG00000036139 or ENSCCRG00000041308 | 12811560
HMR_6247 | prostaglandin F2alpha [extracellular] → prostaglandin F2alpha [cytosol] | several | - | ENSCCRG00000000900 or ENSCCRG00000002237 or ENSCCRG00000002902 or LOC109053476 or LOC109113265 or ENSCCRG00000025087 or ENSCCRG00000030139 or ENSCCRG00000043499 or ENSCCRG00000045528 or ENSCCRG00000049518 | 12883891, 12856180, 11023036, 1554704, 18021224, 4553030, 793184, 8725559, 8781017, 12739169
HMR_6250 | bilirubin-bisglucuronoside [cytosol] ⇌ bilirubin-bisglucuronoside [extracellular] | several | - | ENSCCRG00000002237 or ENSCCRG00000002902 or LOC109053476 or LOC109113265 or ENSCCRG00000021809 or ENSCCRG00000025087 or ENSCCRG00000043499 or ENSCCRG00000048926 | 12883891, 12856180, 11023036, 1554704, 18021224, 4553030, 793184, 8725559, 8781017, 12739169
HMR_6253 | thromboxane B2 [cytosol] ⇌ thromboxane B2 [extracellular] | several | - | ENSCCRG00000002237 or ENSCCRG00000002902 or LOC109053476 or LOC109113265 or ENSCCRG00000021809 or ENSCCRG00000025087 or ENSCCRG00000043499 or ENSCCRG00000048926 | 12883891, 12856180, 11023036, 1554704, 18021224, 4553030, 793184, 8725559, 8781017, 12739169
HMR_6257 | reverse triiodthyronine [cytosol] ⇌ reverse triiodthyronine [extracellular] | several | - | ENSCCRG00000012072 or ENSCCRG00000012631 or ENSCCRG00000036873 or ENSCCRG00000045280 | 12883891, 12856180, 11023036, 1554704, 18021224, 4553030, 793184, 8725559, 8781017, 12739169
HMR_6258 | bilirubin-monoglucuronoside [cytosol] ⇌ bilirubin-monoglucuronoside [extracellular] | several | - | ENSCCRG00000002237 or ENSCCRG00000002902 or LOC109053476 or LOC109113265 or ENSCCRG00000021809 or ENSCCRG00000025087 or ENSCCRG00000043499 or ENSCCRG00000048926 | 12883891, 12856180, 11023036, 1554704, 18021224, 4553030, 793184, 8725559, 8781017, 12739169
HMR_6266 | prostaglandin D2 [extracellular] → prostaglandin D2 [cytosol] | several | - | ENSCCRG00000045528 | 12883891, 12856180, 11023036, 1554704, 18021224, 4553030, 793184, 8725559, 8781017, 12739169
HMR_6392 | ATP [cytosol] + H2O [cytosol] + sulfotaurolithocholate [cytosol] → ADP [cytosol] + H+ [cytosol] + Pi [cytosol] + sulfotaurolithocholate [extracellular] | several | - | ENSCCRG00000051894 or ENSCCRG00000052287 | 17404808
HMR_6406 | ATP [cytosol] + H2O [cytosol] + lipoic acid [extracellular] + 2 Na+ [extracellular] → ADP [cytosol] + H+ [cytosol] + lipoic acid [cytosol] + 2 Na+ [cytosol] + Pi [cytosol] | several | - | ENSCCRG00000004614 or ENSCCRG00000004825 or ENSCCRG00000009285 or ENSCCRG00000030732 or ENSCCRG00000037505 | 16415531
HMR_6424 | alpha-tocotrienol [cytosol] ⇌ alpha-tocotrienol [extracellular] | several | - | - | -
HMR_6439 | gamma-tocotrienol [extracellular] → gamma-tocotrienol [cytosol] | several | - | - | -
HMR_6440 | gamma-tocotrienol [cytosol] ⇌ gamma-tocotrienol [endoplasmic reticulum] | several | - | - | -
HMR_6462 | gamma-tocopherol [cytosol] ⇌ gamma-tocopherol [extracellular] | several | - | - | -
HMR_6474 | alpha-tocopherol [cytosol] ⇌ alpha-tocopherol [extracellular] | several | - | (ENSCCRG00000001772 or ENSCCRG00000021644) and ENSCCRG00000002500 | -
HMR_6512 | FAD [cytosol] ⇌ FAD [extracellular] | several | - | ENSCCRG00000004352 or ENSCCRG00000007049 or ENSCCRG00000007652 or ENSCCRG00000007955 or ENSCCRG00000009032 or ENSCCRG00000010311 or ENSCCRG00000011015 or ENSCCRG00000012335 or ENSCCRG00000012746 or LOC109101722 or ENSCCRG00000014268 or ENSCCRG00000017025 or ENSCCRG00000017308 or ENSCCRG00000019726 or ENSCCRG00000020921 or ENSCCRG00000022356 or ENSCCRG00000024693 or ENSCCRG00000027017 or ENSCCRG00000029960 or sgpp1b or ENSCCRG00000045064 or ENSCCRG00000046996 or ENSCCRG00000047352 or ENSCCRG00000048847 or ENSCCRG00000049483 | 14977409, 17466261
HMR_6516 | hydrogen-cyanide [cytosol] ⇌ hydrogen-cyanide [extracellular] | several | - | - | -
HMR_6628 | retinol [extracellular] → retinol [cytosol] | several | - | ((ENSCCRG00000012849 or ENSCCRG00000012851 or ENSCCRG00000012862 or ENSCCRG00000012865 or ENSCCRG00000012885) and (ENSCCRG00000029552 or ENSCCRG00000032555) and (LOC109067326 or ENSCCRG00000035121)) or ((ENSCCRG00000029552 or ENSCCRG00000032555) and (LOC109067326 or ENSCCRG00000035121) and (rbp2b or ENSCCRG00000009095 or rbp2a)) | -
HMR_6629: HMR 6629 | retinol [cytosol] ⇌ retinol [endoplasmic reticulum] | several | - | - | -
HMR_7109 | benzo[a]pyrene [extracellular] → benzo[a]pyrene [cytosol] | several | - | - | -
HMR_7111 | naphthalene [extracellular] → naphthalene [cytosol] | several | - | - | -
HMR_7113 | aflatoxin B1 [extracellular] → aflatoxin B1 [cytosol] | several | - | - | -
HMR_7115 | trichloroethene [extracellular] → trichloroethene [cytosol] | several | - | - | -
HMR_7117 | bromobenzene [extracellular] → bromobenzene [cytosol] | several | - | - | -
HMR_7119 | 7,12-dimethylbenz[a]anthracene [extracellular] → 7,12-dimethylbenz[a]anthracene [cytosol] | several | - | - | -
HMR_7121 | 4-(n-nitrosomethylamino)-1-(3-pyridyl)-1-butanone [extracellular] → 4-(n-nitrosomethylamino)-1-(3-pyridyl)-1-butanone [cytosol] | several | - | - | -
HMR_7123 | 1-nitronaphthalene [extracellular] → 1-nitronaphthalene [cytosol] | several | - | - | -
HMR_7125 | 1,1-dichloroethylene [extracellular] → 1,1-dichloroethylene [cytosol] | several | - | - | -
HMR_7127 | 1,2-dibromoethane [extracellular] → 1,2-dibromoethane [cytosol] | several | - | - | -
HMR_7223 | heparan sulfate proteoglycan [Golgi apparatus] → heparan sulfate proteoglycan [extracellular] | several | - | - | -
HMR_7224 | heparan sulfate proteoglycan [extracellular] → heparan sulfate proteoglycan [lysosome] | several | - | - | -
HMR_7253 | xylitol [cytosol] ⇌ xylitol [extracellular] | several | - | - | -
HMR_7372 | keratan sulfate I [Golgi apparatus] → keratan sulfate I [extracellular] | several | - | - | -
HMR_7374 | keratan sulfate I [extracellular] → keratan sulfate I [lysosome] | several | - | - | -
HMR_7453 | keratan sulfate II (core 2-linked) [Golgi apparatus] → keratan sulfate II (core 2-linked) [extracellular] | several | - | - | -
HMR_7454 | keratan sulfate II (core 2-linked) [extracellular] → keratan sulfate II (core 2-linked) [lysosome] | several | - | - | -
HMR_7482 | keratan sulfate II (core 4-linked) [Golgi apparatus] → keratan sulfate II (core 4-linked) [extracellular] | several | - | - | -
HMR_7483 | keratan sulfate II (core 4-linked) [extracellular] → keratan sulfate II (core 4-linked) [lysosome] | several | - | - | -
HMR_7499 | chondroitin sulfate A (GalNAc4S-GlcA) proteoglycan [Golgi apparatus] → chondroitin sulfate A (GalNAc4S-GlcA) proteoglycan [extracellular] | several | - | ENSCCRG00000008406 or ENSCCRG00000010097 or ENSCCRG00000019145 or ENSCCRG00000031577 | -
HMR_7500 | chondroitin sulfate A (GalNAc4S-GlcA) proteoglycan [extracellular] → chondroitin sulfate A (GalNAc4S-GlcA) proteoglycan [lysosome] | several | - | - | -
HMR_7511 | chondroitin sulfate B - dermatan sulfate (IdoA2S-GalNAc4S) proteoglycan [Golgi apparatus] → chondroitin sulfate B - dermatan sulfate (IdoA2S-GalNAc4S) proteoglycan [extracellular] | several | - | - | -
HMR_7512 | chondroitin sulfate B - dermatan sulfate (IdoA2S-GalNAc4S) proteoglycan [extracellular] → chondroitin sulfate B - dermatan sulfate (IdoA2S-GalNAc4S) proteoglycan [lysosome] | several | - | - | -
HMR_7523 | chondroitin sulfate C (GalNAc6S-GlcA) proteoglycan [Golgi apparatus] → chondroitin sulfate C (GalNAc6S-GlcA) proteoglycan [extracellular] | several | - | - | -
HMR_7524 | chondroitin sulfate C (GalNAc6S-GlcA) proteoglycan [extracellular] → chondroitin sulfate C (GalNAc6S-GlcA) proteoglycan [lysosome] | several | - | - | -
HMR_7539 | chondroitin sulfate D (GlcNAc6S-GlcA2S) proteoglycan [Golgi apparatus] → chondroitin sulfate D (GlcNAc6S-GlcA2S) proteoglycan [extracellular] | several | - | - | -
HMR_7540 | chondroitin sulfate D (GlcNAc6S-GlcA2S) proteoglycan [extracellular] → chondroitin sulfate D (GlcNAc6S-GlcA2S) proteoglycan [lysosome] | several | - | - | -